Organism: Arabidopsis thaliana
Source: MapMan bin assignment (PLAZA 5.0)

Genes assigned to this bin (3):
- MGP3 (male gametophyte defective 3)
- AT5G15700 (DNA/RNA polymerases superfamily protein)
- SCA3 (DNA/RNA polymerases superfamily protein)

MapMan bin: RNA biosynthesis > organelle machinery > RNA polymerase activities > nuclear-encoded organellar RNA polymerase (NEP)
Identifier: 15.6.1.1
Parent bin: RNA biosynthesis > organelle machinery > RNA polymerase activities
